NAD metabolism in Slackia exigua ATCC 700122
Subsystem of AGORA2 Slackia exigua ATCC 700122, a genome-scale metabolic model of Slackia exigua ATCC 700122, version 2.01. It holds 12 reactions and 10 genes.

1. L-aspartate oxidase (ASPO1), EC 1.4.3.16
   L-aspartate + H2O + O2 -> Hydrogen peroxide + Ammonium + Oxaloacetate  (cytosol)
   Genes: g.2778.peg.1117

2. L-aspartate oxidase (ASPO6), EC 1.4.3.16
   L-aspartate + O2 -> Hydrogen peroxide + H+ + Iminoaspartate  (cytosol)
   Genes: 649764.3.334.peg

3. L-aspartate oxidase (ASPO7), EC 1.4.3.16
   L-aspartate + FMN -> Reduced FMN + H+ + Iminoaspartate  (cytosol)
   Genes: 649764.3.peg.334

4. NAD Kinase (NADK), EC 2.7.1.23
   ATP + NAD+ -> ADP + H+ + NADP+  (cytosol)
   Genes: g.2778.peg.1275

5. NAD kinase (dTTP) (NADK2), EC 2.7.1.23
   dTTP + NAD+ -> dTDP + H+ + NADP+  (cytosol)
   Genes: g.2778.peg.1275

6. nicotinamide-nucleotide adenylyltransferase (NMNAT), EC 2.7.7.1, 2.7.7.18
   ATP + H+ + NMN -> NAD+ + Diphosphate  (cytosol)
   Genes: g.2778.peg.1190

7. NMN phosphatase (NMNPH), EC 3.1.3.2
   ADP + H+ + NMN -> ATP + N-Ribosylnicotinamide  (cytosol)
   Genes: g.2778.peg.743

8. nicotinamidase (NNAM), EC 3.5.1.19
   H2O + Nicotinamide -> Nicotinate + Ammonium  (cytosol)
   Genes: g.2778.peg.746

9. NAPRTase (NAPRT), EC 2.4.2.11
   H+ + Nicotinate + 5-Phospho-alpha-D-ribose 1-diphosphate -> Nicotinate D-ribonucleotide + Diphosphate  (cytosol)
   Genes: g.2778.peg.1363

10. Nicotinate-Nucleotide Adenylyltransferase (NNATr), EC 2.7.7.1, 2.7.7.18
   ATP + H+ + Nicotinate D-ribonucleotide -> Deamino-NAD+ + Diphosphate  (cytosol)
   Genes: 649764.3.500.peg

11. NAD synthase (nh3) (NADS1), EC 6.3.1.5, 6.3.5.1
   ATP + Deamino-NAD+ + Ammonium -> AMP + H+ + NAD+ + Diphosphate  (cytosol)
   Genes: 649764.3.1674.peg

12. Nicotinate-nucleotide dimethylbenzimidazole phosphoribosyltransferase (NNDMBRT), EC 2.4.2.21
   5,6-Dimethylbenzimidazole + Nicotinate D-ribonucleotide -> N1-(5-Phospho-alpha-D-ribosyl)-5,6-dimethylbenzimidazole + H+ + Nicotinate  (cytosol)

Genes: g.2778.peg.1117, 649764.3.334.peg, 649764.3.peg.334, g.2778.peg.1275, 649764.3.1674.peg, g.2778.peg.1363, g.2778.peg.1190, g.2778.peg.743, g.2778.peg.746, 649764.3.500.peg